Pathway: Glycerolipid metabolism - Tardibacter chloracetimidivorans
KEGG pathway sphj00561
Organism: Tardibacter chloracetimidivorans (Prokaryotes > Bacteria > Alphaproteobacteria > Tardibacter)
The steps and any description are KEGG's general ones. This genome's genes are matched to them by orthology.
Class: Metabolism > Lipid metabolism

[Reactions]
1-Acyl-sn-glycerol 3-phosphate => Phosphatidate. Phosphatidate + CoA <=> 1-Acyl-sn-glycerol 3-phosphate + Acyl-CoA (R02241, EC 2.3.1.51). Catalysed by 1-acyl-sn-glycerol-3-phosphate acyltransferase: BSL82_15010.
Glycerol => sn-Glycerol 3-phosphate. ATP + Glycerol <=> ADP + sn-Glycerol 3-phosphate (R00847, EC 2.7.1.30). Catalysed by glycerol kinase: BSL82_12460.
1,2-Diacyl-sn-glycerol => 1,2-Diacyl-3-alpha-D-glucosyl-sn-glycerol. UDP-glucose + 1,2-Diacyl-sn-glycerol <=> UDP + 1,2-Diacyl-3-alpha-D-glucosyl-sn-glycerol (R10850, EC 2.4.1.337). Catalysed by 1,2-diacylglycerol 3-alpha-glucosyltransferase/glucuronosyltransferase: BSL82_00710.
D-Glyceraldehyde <=> D-Glycerate. D-Glyceraldehyde + NAD+ + H2O <=> D-Glycerate + NADH + H+ (R01752, EC 1.2.1.3). Catalysed by aldehyde dehydrogenase (NAD+): BSL82_08615.
D-Glycerate => 3-Phospho-D-glycerate. ATP + D-Glycerate <=> ADP + 3-Phospho-D-glycerate (R01514, EC 2.7.1.31). Catalysed by D-glycerate 3-kinase: BSL82_04460.
Glycerol <=> D-Glyceraldehyde. Glycerol + NADP+ <=> D-Glyceraldehyde + NADPH + H+ (R01041, EC 1.1.1.2). Catalysed by alcohol dehydrogenase (NADP+): BSL82_04610, BSL82_04660, BSL82_04705, BSL82_02020.
Acyl-[acyl-carrier protein] => Acyl phosphate. Acyl-[acyl-carrier protein] + Orthophosphate <=> Acyl phosphate + Acyl-carrier protein (R12240, EC 2.3.1.274). Catalysed by phosphate acyltransferase: BSL82_08065.
